beta-Lactam resistance - Sphingobium sp. TKS
KEGG pathway spht01501
Organism: Sphingobium sp. TKS (Prokaryotes > Bacteria > Alphaproteobacteria > Sphingobium)
The steps and any description are KEGG's general ones. This genome's genes are matched to them by orthology.
Class: Human Diseases > Drug resistance: antimicrobial

Interactions and regulation (reference wiring, genes placed by orthology)
* Key: -> activation, -| inhibition, => induced expression, =| repressed expression, --- binding, -+- dissociation, ..> indirect effect, -/- lost interaction, ... state change.
* K426_16700 [nagZ] -| K426_06380 [blaI] (indirect effect)
* K426_06380 [blaI] =| K426_05100 [penP] group (K426_05100 [penP], K426_05820 [penP], K426_12380 [penP], K426_26050 [penP])
* K426_05100 [penP] group -| beta-Lactam antibiotics
* beta-Lactam antibiotics -| K426_00140 [mrcA]/K426_14355 [mrcA]/K426_20045 [mrcA]; K426_13640 [mrdA]; K426_16630 [ftsI]; the complex of K426_13985 [acrB] group (K426_13985 [acrB], K426_15005 [acrB], K426_20650 [acrB], K426_22544 [acrB], K426_23439 [acrB]) + K426_13990 [acrA] group (K426_13990 [acrA], K426_15010 [acrA], K426_20655 [acrA], K426_22539 [acrA], K426_23434 [acrA]) + K426_15565 [tolC] group (K426_15565 [tolC], K426_06175 [oprM], K426_10335 [oprM], K426_13980 [oprM], K426_19295 [oprM], K426_22549 [oprM], K426_23444 [oprM])
* beta-Lactam antibiotics -> K426_13105 [ampG] (indirect effect)
* beta-Lactam antibiotics -> K426_06385 [blaR1]
* K426_06385 [blaR1] -| K426_06380 [blaI]
* K426_13105 [ampG] -> K426_16700 [nagZ] (indirect effect)

Genes
* K426_13105: major facilitator superfamily protein [K08218]
* K426_16700: beta-N-acetylhexosaminidase [K01207; EC 3.2.1.52]
* K426_06385: TonB-like protein [K02172]
* K426_06380: BlaI-family transcriptional regulator [K02171]
* K426_05100: beta-lactamase [K17836; EC 3.5.2.6]
* K426_05820: beta-lactamase [K17836; EC 3.5.2.6]
* K426_12380: beta-lactamase [K17836; EC 3.5.2.6]
* K426_26050: beta-lactamase [K17836; EC 3.5.2.6]
* K426_13990: RND family efflux transporter MFP subunit [K03585]
* K426_15010: HlyD-family secretion protein [K03585]
* K426_20655: RND family efflux transporter MFP subunit [K03585]
* K426_22539: RND family efflux transporter MFP subunit [K03585]
* K426_23434: RND family efflux transporter MFP subunit [K03585]
* K426_13985: hydrophobic/amphiphilic exporter-1 [K18138]
* K426_15005: RND-family efflux transporter [K18138]
* K426_20650: hydrophobic/amphiphilic exporter-1 [K18138]
* K426_22544: hydrophobe/amphiphile efflux-1 (HAE1) family transporter [K18138]
* K426_23439: hydrophobe/amphiphile efflux-1 (HAE1) family transporter [K18138]
* K426_06175: RND-family efflux transporter [K18139]
* K426_10335: RND efflux system outer membrane lipoprotein [K18139]
* K426_13980: NodT family RND efflux system outer membrane lipoprotein [K18139]
* K426_19295: RND efflux system outer membrane lipoprotein [K18139]
* K426_22549: RND-family efflux transporter [K18139]
* K426_23444: NodT family RND efflux system outer membrane lipoprotein [K18139]
* K426_15565: type I secretion outer membrane protein TolC family [K12340]
* K426_00140: penicillin-binding protein [K05366; EC 2.4.99.28, 3.4.16.4]
* K426_14355: penicillin-binding protein 1A family [K05366; EC 2.4.99.28, 3.4.16.4]
* K426_20045: peptidoglycan glycosyltransferase [K05366; EC 2.4.99.28, 3.4.16.4]
* K426_13640: penicillin-binding protein 2 [K05515; EC 3.4.16.4]
* K426_16630: cell division protein FtsI [K03587; EC 3.4.16.4]

Modules complete in this genome
* beta-Lactam resistance, Bla system (M00627)
